L-phenylalanine biosynthesis in Sulfobacillus thermosulfidooxidans DSM 9293

Class: Amino-acid biosynthesis. Proteins placed by automatic annotation (unreviewed entries).

Sub-pathway: phenylpyruvate from prephenate
Step 1 of 1: prephenate dehydratase (EC 4.2.1.51). Genes: SAMN00768000_0079 (A0A1W1W640)
  prephenate + H(+) = 3-phenylpyruvate + CO2 + H2O [RHEA:21648]
